One subsystem of AGORA2 Micrococcus luteus 1058 MLUT, a genome-scale metabolic model of Micrococcus luteus 1058 MLUT, version 2.01: 10 reactions and 6 genes.
Reactions are grouped by the subsystem they have in other AGORA2 strains.

- dUTP + H2O => dUMP + H+ + Diphosphate in the cytoplasm. DUTP Diphosphatase (EC 3.6.1.-, 3.6.1.23, 3.6.1.9), encoded by Micrococcus_luteus_1058_MLUT__.RAST.CDS.1095.
- dUMP + H2O => Deoxyuridine + phosphate in the cytoplasm. 5-Nucleotidase (dUMP) (EC 3.1.3.5, 3.1.3.89), encoded by Micrococcus_luteus_1058_MLUT__.RAST.CDS.2214 or Micrococcus_luteus_1058_MLUT__.RAST.CDS.2215.
- dCMP + H2O => Deoxycytidine + phosphate in the cytoplasm. 5-Nucleotidase (dCMP) (EC 3.1.3.5, 3.1.3.89), encoded by Micrococcus_luteus_1058_MLUT__.RAST.CDS.2214 or Micrococcus_luteus_1058_MLUT__.RAST.CDS.2215.
- Deoxycytidine + H2O + H+ => Deoxyuridine + Ammonium in the cytoplasm. Deoxycytidine Deaminase (EC 3.5.4.5), encoded by Micrococcus_luteus_1058_MLUT__.RAST.CDS.77.
- CMP + H2O => Cytidine + phosphate in the cytoplasm. 5-Nucleotidase (CMP) (EC 3.1.3.5, 3.1.3.91), encoded by Micrococcus_luteus_1058_MLUT__.RAST.CDS.2215 or Micrococcus_luteus_1058_MLUT__.RAST.CDS.2214.
- Cytidine + H2O + H+ => Ammonium + Uridine in the cytoplasm. Cytidine Deaminase (EC 3.5.4.5), encoded by Micrococcus_luteus_1058_MLUT__.RAST.CDS.77.
- dTMP + H2O => phosphate + Thymidine in the cytoplasm. 5-Nucleotidase (dTMP) (EC 3.1.3.35, 3.1.3.5, 3.1.3.89), encoded by Micrococcus_luteus_1058_MLUT__.RAST.CDS.2215 or Micrococcus_luteus_1058_MLUT__.RAST.CDS.2214.
- phosphate + Thymidine <=> 2-Deoxy-D-ribose 1-phosphate + Thymine in the cytoplasm. Thymidine Phosphorylase (EC 2.4.2.2, 2.4.2.4), encoded by Micrococcus_luteus_1058_MLUT__.RAST.CDS.76.
- H2O + P1,P4-Bis(5-uridyl) tetraphosphate; UppppU <=> 2 H+ + UMP + UTP in the cytoplasm. P1,P4-Bis(5-nucleosyl)-tetraphosphate nucleotidohydrolase (EC 3.6.1.17), encoded by Micrococcus_luteus_1058_MLUT__.RAST.CDS.1946.
- H2O + UMP => phosphate + Uridine in the cytoplasm. 5-Nucleotidase (UMP) (EC 3.1.3.5), encoded by Micrococcus_luteus_1058_MLUT__.RAST.CDS.2215 or Micrococcus_luteus_1058_MLUT__.RAST.CDS.2214.

Genes: Micrococcus_luteus_1058_MLUT__.RAST.CDS.77, Micrococcus_luteus_1058_MLUT__.RAST.CDS.1095, Micrococcus_luteus_1058_MLUT__.RAST.CDS.2214, Micrococcus_luteus_1058_MLUT__.RAST.CDS.2215, Micrococcus_luteus_1058_MLUT__.RAST.CDS.76, Micrococcus_luteus_1058_MLUT__.RAST.CDS.1946

Subsystem: Pyrimidine catabolism